Organism: Micromonas commoda
Source: MapMan bin assignment (PLAZA 5.0)

Ubiquitin-fold (1):
MCO06G269

Peptidase (1):
MCO13G568

E2 (1):
MCO14G260

MapMan bin: Protein homeostasis > autophagy > phagophore expansion > ATG8-phosphatidylethanolamine conjugation system
Identifier: 19.3.3.4
Parent bin: Protein homeostasis > autophagy > phagophore expansion
Child terms with annotated genes: Protein homeostasis > autophagy > phagophore expansion > ATG8-phosphatidylethanolamine conjugation system > ubiquitin-fold protein (ATG8) (1); Protein homeostasis > autophagy > phagophore expansion > ATG8-phosphatidylethanolamine conjugation system > ATG8-maturation peptidase (ATG4) (1); Protein homeostasis > autophagy > phagophore expansion > ATG8-phosphatidylethanolamine conjugation system > ATG8-conjugation E2 protein (ATG3) (1)
